(R)-noradrenaline biosynthesis in Zosterops borbonicus

Class: Catecholamine biosynthesis. Proteins placed by automatic annotation (unreviewed entries).

Sub-pathway: (R)-noradrenaline from dopamine
Step 1 of 1: dopamine beta-monooxygenase (EC 1.14.17.1). Genes: HGM15179_014476 (A0A8K1G6Q0)
  dopamine + 2 L-ascorbate + O2 = (R)-noradrenaline + 2 monodehydro-L-ascorbate radical + H2O [RHEA:19117]
